# Cyanoamino acid metabolism - Drechmeria coniospora
KEGG pathway dcon00460
Organism: Drechmeria coniospora (Eukaryotes > Fungi > Ascomycetes > Sordariomycetes)
Derived from the reference map by orthology, which does not show that the pathway is active here.
Class: Metabolism > Metabolism of other amino acids

Reactions:
- Hydrogen cyanide => Formamide. Formamide <=> Hydrogen cyanide + H2O (R01408, EC 4.2.1.66). Catalysed by cyanide hydratase: DCS_04908 (63717551).
- Formamide => Ammonia. Formamide + H2O <=> Formate + Ammonia (R00524, EC 3.5.1.49). Catalysed by formamidase: DCS_06196 (63718839).
- alpha-Aminopropiononitrile => Alanine. alpha-Aminopropiononitrile + 2 H2O <=> Alanine + Ammonia (R03542, EC 3.5.5.1). Catalysed by nitrilase: DCS_03168 (63715811), DCS_05945 (63718588), DCS_08225 (63720868).
- gamma-Amino-gamma-cyanobutanoate => Glutamate. gamma-Amino-gamma-cyanobutanoate + 2 H2O <=> Glutamate + Ammonia (R01887, EC 3.5.5.1). Catalysed by nitrilase: DCS_03168, DCS_05945, DCS_08225.
- L-Asparagine => L-Aspartate. L-Asparagine + H2O <=> L-Aspartate + Ammonia (R00485, EC 3.5.1.1). Catalysed by L-asparaginase: DCS_05603 (63718246).
- 3-Cyano-L-alanine => gamma-Glutamyl-beta-cyanoalanine. 3-Cyano-L-alanine + L-Glutamate <=> gamma-Glutamyl-beta-cyanoalanine + H2O (R03970, EC 2.3.2.2). Catalysed by gamma-glutamyltranspeptidase / glutathione hydrolase: DCS_03739 (63716382).
- 3-Aminopropiononitrile => gamma-Glutamyl-beta-aminopropiononitrile. 3-Aminopropiononitrile + L-Glutamate <=> gamma-Glutamyl-beta-aminopropiononitrile + H2O (R03971, EC 2.3.2.2). Catalysed by gamma-glutamyltranspeptidase / glutathione hydrolase: DCS_03739.
- Dhurrin => (S)-4-Hydroxymandelonitrile. Dhurrin + H2O <=> (S)-4-Hydroxymandelonitrile + beta-D-Glucose (R10035, EC 3.2.1.21). Catalysed by beta-glucosidase: DCS_01189 (63713832); beta-glucosidase: DCS_03462 (63716105), DCS_04253 (63716896).
- Glycine <=> L-Serine. 5,10-Methylenetetrahydrofolate + Glycine + H2O <=> Tetrahydrofolate + L-Serine (R00945, EC 2.1.2.1). Catalysed by glycine hydroxymethyltransferase: DCS_02999 (63715642), DCS_05055 (63717698).
- Prunasin => Mandelonitrile. Prunasin + H2O <=> Mandelonitrile + D-Glucose (R02558, EC 3.2.1.21). Catalysed by beta-glucosidase: DCS_01189; beta-glucosidase: DCS_03462, DCS_04253.
- Amygdalin => Prunasin. Prunasin + D-Glucose <=> Amygdalin + H2O (R02985, EC 3.2.1.21). Catalysed by beta-glucosidase: DCS_01189; beta-glucosidase: DCS_03462, DCS_04253.
- Lotaustralin => (2R)-2-Hydroxy-2-methylbutanenitrile. Lotaustralin + H2O <=> (2R)-2-Hydroxy-2-methylbutanenitrile + beta-D-Glucose (R10039, EC 3.2.1.21). Catalysed by beta-glucosidase: DCS_01189; beta-glucosidase: DCS_03462, DCS_04253.
- Linamarin => Acetone cyanohydrin. Linamarin + H2O <=> Acetone cyanohydrin + beta-D-Glucose (R10040, EC 3.2.1.21). Catalysed by beta-glucosidase: DCS_01189; beta-glucosidase: DCS_03462, DCS_04253.
